Flagellar assembly - Microvirga ossetica
KEGG pathway moc02040
Organism: Microvirga ossetica (Prokaryotes > Bacteria > Alphaproteobacteria > Microvirga)
The steps and any description are KEGG's general ones. This genome's genes are matched to them by orthology.
Class: Cellular Processes > Cell motility

Genes
  BB934_15350: flagellar hook-basal body protein FliE [K02408]
  BB934_15390: flagellar M-ring protein FliF [K02409]
  BB934_15435: flagellar motor switch protein FliG [K02410]
  fliI (BB934_15465): flagellum-specific ATP synthase FliI [K02412; EC 7.4.2.8]
  BB934_17770: flagellar export protein FliJ [K02413]
  BB934_15380: flagellar basal body protein FliL [K02415]
  BB934_15450: flagellar motor switch protein FliM [K02416]
  BB934_15440: flagellar motor switch protein FliN [K02417]
  BB934_20325: hypothetical protein [K02418]
  BB934_15385: flagellar biosynthetic protein FliP [K02419]
  fliQ (BB934_15500): flagellar export apparatus protein FliQ [K02420]
  BB934_15510: flagellar biosynthetic protein FliR [K02421]
  BB934_15505: flagellar biosynthesis protein FlhA [K02400]
  BB934_15430: flagellar biosynthesis protein FlhB [K02401]
  BB934_15360: flagella basal body P-ring formation protein FlgA [K02386]
  flgB (BB934_15340): flagellar basal body rod protein FlgB [K02387]
  BB934_15345: flagellar basal body rod protein FlgC [K02388]
  flgD (BB934_15495): flagellar basal body rod modification protein [K02389]
  BB934_15470: flagellar hook protein FlgE [K02390]
  BB934_15460: flagellar basal-body rod protein FlgF [K02391]
  BB934_15355: flagellar basal-body rod protein FlgG [K02392]
  BB934_15375: flagellar biosynthesis protein FlgH [K02393]
  BB934_15365: flagellar biosynthesis protein FlgI [K02394]
  BB934_15520: hypothetical protein [K02395]
  BB934_15475: flagellar hook-associated protein FlgK [K02396]
  BB934_15480: hypothetical protein [K02397]
  BB934_15550: hypothetical protein [K02406]
  BB934_15850: hypothetical protein [K02406]
  BB934_15455: flagellar motor stator protein MotA [K02556]
  BB934_15400: hypothetical protein [K02557]
  BB934_08815: hypothetical protein [K02557]
  BB934_15405: hypothetical protein [K10564]
  BB934_15410: hypothetical protein [K10565]
  BB934_44435: RNA polymerase sigma factor RpoD [K03086]
  BB934_34000: RNA polymerase sigma factor RpoD [K03086]
  BB934_18650: RNA polymerase sigma factor RpoD [K03086]
  BB934_11925: RNA polymerase sigma-54 factor [K03092]
